Organism: Mycobacterium uberis. Proteins placed by automatic annotation (unreviewed entries).

Sub-pathway: UDP from UMP (UMPK route)
Step 1 of 1: UMP kinase (EC 2.7.4.22). Genes: pyrH (MUBE_09670, A0A3E1HG00)
  UMP + ATP = UDP + ADP [RHEA:24400]

Sub-pathway: CTP from UDP
Step 2 of 2: CTP synthase (glutamine hydrolyzing) (EC 6.3.4.2). Genes: pyrG (MUBE_14055, A0A3E1HD99)
  UTP + L-glutamine + ATP + H2O = CTP + L-glutamate + ADP + phosphate + 2 H(+) [RHEA:26426]
  L-glutamine + H2O = L-glutamate + NH4(+) [RHEA:15889]
  UTP + NH4(+) + ATP = CTP + ADP + phosphate + 2 H(+) [RHEA:16597]

Pathway: CTP biosynthesis via de novo pathway (pyrimidine metabolism) in Mycobacterium uberis.
